# WAK2
Organism: Arabidopsis thaliana
Protein name: Wall-associated receptor kinase 2

Ligands in cell-cell communication lists:
- ANN5 (Annexin D5): listed by PlantPhoneDB; from orthologs
- ARF2-A (ADP-ribosylation factor 2-A): listed by PlantPhoneDB; from orthologs
- ARFA1D: listed by PlantPhoneDB; from orthologs
- AT1G13230: listed by PlantPhoneDB; from orthologs
- AT1G23410: listed by PlantPhoneDB; from orthologs
- AT2G36170: listed by PlantPhoneDB; from orthologs
- ATGSTF13: listed by PlantPhoneDB; from orthologs
- DRT100 (DNA damage-repair/toleration protein DRT100): listed by PlantPhoneDB; from orthologs
- FLR1 (Leucine-rich repeat protein FLOR 1): listed by PlantPhoneDB; from orthologs
- GP ALPHA 1: listed by PlantPhoneDB; from orthologs
- GSTF10 (Glutathione S-transferase F10): listed by PlantPhoneDB; from orthologs
- GSTF11 (Glutathione S-transferase F11): listed by PlantPhoneDB; from orthologs
- GSTF12 (Glutathione S-transferase F12): listed by PlantPhoneDB; from orthologs
- GSTF14 (Glutathione S-transferase F14): listed by PlantPhoneDB; from orthologs
- GSTF2 (Glutathione S-transferase F2): listed by PlantPhoneDB; from orthologs
- GSTF3 (Glutathione S-transferase F3): listed by PlantPhoneDB; from orthologs
- GSTF4 (Glutathione S-transferase F4): listed by PlantPhoneDB; from orthologs
- GSTF5 (Glutathione S-transferase F5): listed by PlantPhoneDB; from orthologs
- GSTF6 (Glutathione S-transferase F6): listed by PlantPhoneDB; from orthologs
- GSTF7 (Glutathione S-transferase F7): listed by PlantPhoneDB; from orthologs
- GSTF8 (Glutathione S-transferase F8, chloroplastic): listed by PlantPhoneDB; from orthologs
- GSTF9 (Glutathione S-transferase F9): listed by PlantPhoneDB; from orthologs
- HSP81-2: listed by PlantPhoneDB; from orthologs
- HSP81-3: listed by PlantPhoneDB; from orthologs
- HSP90.1: listed by PlantPhoneDB; from orthologs
- Hsp81.4: listed by PlantPhoneDB; from orthologs
- PGIP1 (Polygalacturonase inhibitor 1): listed by PlantPhoneDB; from orthologs
- PGIP2 (Polygalacturonase inhibitor 2): listed by PlantPhoneDB; from orthologs
- RLP16 (Putative receptor-like protein 16): listed by PlantPhoneDB; from orthologs
- RLP2 (Receptor-like protein 2): listed by PlantPhoneDB; from orthologs
- RLP29 (Receptor like protein 29): listed by PlantPhoneDB; from orthologs
- RLP3 (Receptor-like protein 3): listed by PlantPhoneDB; from orthologs
- RLP36 (Receptor-like protein 36): listed by PlantPhoneDB; from orthologs
- RLP43 (Receptor-like protein 43): listed by PlantPhoneDB; from orthologs
- SHD: listed by PlantPhoneDB; from orthologs
- TMM (Protein TOO MANY MOUTHS): listed by PlantPhoneDB; from orthologs
- UBQ1: listed by PlantPhoneDB; from orthologs
- UBQ10 (Polyubiquitin 10): listed by PlantPhoneDB; from orthologs
- UBQ11 (Polyubiquitin 11): listed by PlantPhoneDB; from orthologs
- UBQ14 (Polyubiquitin 14): listed by PlantPhoneDB; from orthologs
- UBQ3 (Polyubiquitin 3): listed by PlantPhoneDB; from orthologs
- UBQ5: listed by PlantPhoneDB; from orthologs
- UBQ6: listed by PlantPhoneDB; from orthologs
- UBQ9 (Polyubiquitin 9): listed by PlantPhoneDB; from orthologs